A KEGG organism pathway
Organism: Ursus maritimus (polar bear) (Eukaryotes > Animals > Mammals > Carnivora)
Projected from a reference pathway through KEGG orthologs, so not all of it need apply to this organism.

[Interactions and regulation (reference wiring, genes placed by orthology)]
ITPR1/ITPR3 is linked to NOS1 and CALM3 group (CALM3, CALM1, CALM2, CALML3, CALML4, CALML6, 103676238 [CALM]) via Calcium cation.
CALM3 group activates CAMK2D group (CAMK2D, CAMK2A, CAMK2G, CAMK2B).
CAMK2D group activates NOS1 by phosphorylation.
CAMK2D group indirectly activates MAPK3/MAPK1.
NOS1 is linked to MAPK3/MAPK1 via Nitric oxide.
NOS1 binds 103658289 [NOS1AP].
MAPK3/MAPK1 activates RPS6KA5 by phosphorylation.
RPS6KA5 activates CREB1 by phosphorylation.
CREB1 induces expression of PER1/PER2/PER3 and FOS.
RYR1/RYR2/RYR3 is linked to NOS1 and CALM3 group via Calcium cation.
GNAI1 group (GNAI1, GNAI2, GNAI3, GNAO1, GNB1, GNB2, GNB3, GNB4, GNB5, GNG2, GNG3, GNG4, GNG5, GNG7, GNG8, GNG10, GNG12, GNG14, GNG13, GNGT2, 103663361 [GNG10], 103658734 [GNG11], 103658731 [GNGT1]) indirectly activates MAPK3/MAPK1.
L-Glutamate is linked to GRIA1 group (GRIA1, GRIA2, GRIA3, GRIA4) and GRIN1 group (GRIN1, GRIN2A, GRIN2B, GRIN2C, GRIN2D) (relation type not given).
GRIN1 group is linked to NOS1 and CALM3 group via Calcium cation.
GRIN1 group indirectly activates CACNA1G/CACNA1H/CACNA1I.
CACNA1G/CACNA1H/CACNA1I is linked to NOS1 and CALM3 group via Calcium cation.
GRIA1 group indirectly activates GRIN1 group.
GRIN1 group indirectly activates CACNA1C/CACNA1D.
CACNA1C/CACNA1D is linked to CALM3 group and NOS1 via Calcium cation.
NOS1 is linked to GUCY1A1 group (GUCY1A1, GUCY1A2, GUCY1B1, 103677696 [GUCY1B]) via Nitric oxide.
GUCY1A1 group is linked to PRKG1/PRKG2 via 3',5'-Cyclic GMP.
PRKG1/PRKG2 indirectly activates CREB1.
ADCYAP1 activates ADCYAP1R1.
ADCYAP1R1 activates GNB1 group (GNB1, GNB2, GNB3, GNB4, GNB5, GNG2, GNG3, GNG4, GNG5, GNG7, GNG8, GNG10, GNG12, GNG14, GNG13, GNGT2, 103670935 [GNAS], 103670936 [GNAS], 103663361 [GNG10], 103658734 [GNG11], 103658731 [GNGT1]).
GNB1 group activates ADCY1 group (ADCY1, ADCY2, ADCY3, ADCY4, ADCY5, ADCY6, ADCY7, ADCY8, ADCY9, ADCY10, 103664172 [ADCY10]).
ADCY1 group is linked to PRKACB/PRKACA via 3',5'-Cyclic AMP.
PRKACB/PRKACA activates CREB1 by phosphorylation.
PRKACB/PRKACA indirectly activates RPS6KA5.
ADCYAP1R1 activates 103670935 [GNAS]/103670936 [GNAS].
103670935 [GNAS]/103670936 [GNAS] activates ADCY1 group.
103670935 [GNAS]/103670936 [GNAS] dissociates from GNB2 group (GNB1, GNB2, GNB3, GNB4, GNB5, GNG2, GNG3, GNG4, GNG5, GNG7, GNG8, GNG10, GNG12, GNG14, GNG13, GNGT2, 103663361 [GNG10], 103658734 [GNG11], 103658731 [GNGT1]).
GNB2 group indirectly activates MAPK3/MAPK1.
Melatonin is linked to MTNR1A (relation type not given).
MTNR1A activates GNAI2 group (GNAI1, GNAI2, GNAI3, GNB1, GNB2, GNB3, GNB4, GNB5, GNG2, GNG3, GNG4, GNG5, GNG7, GNG8, GNG10, GNG12, GNG14, GNG13, GNGT2, 103663361 [GNG10], 103658734 [GNG11], 103658731 [GNGT1]).
GNAI2 group inhibits ADCY1 group.
GNAI2 group activates KCNJ3 group (KCNJ3, KCNJ6, KCNJ9, KCNJ5).
GNAQ group (GNAQ, GNB1, GNB2, GNB3, GNB4, GNB5, GNG2, GNG3, GNG4, GNG5, GNG7, GNG8, GNG10, GNG12, GNG14, GNG13, GNGT2, 103663361 [GNG10], 103658734 [GNG11], 103658731 [GNGT1]) activates PLCB1 group (PLCB1, PLCB4, PLCB3, 103673552 [PLCB], 121099746 [PLCB]).
PLCB1 group is linked to PRKCA/PRKCB/PRKCG via Diacylglycerol.

[Genes]
CALM3 (103657204): calmodulin-3 [K02183]
CALM1 (103670304): calmodulin-1 isoform X1 [K02183]
CALM2 (103671240): calmodulin-2 [K02183]
103676238: calmodulin [K02183]
CALML3 (103676239): calmodulin-like protein 3 [K02183]
CALML4 (103679049): calmodulin-like protein 4 isoform X3 [K02183]
CALML6 (103682041): calmodulin-like protein 6 [K02183]
PER2 (103662618): period circadian protein homolog 2 [K02633]
PRKCA (103665907): protein kinase C alpha type isoform X1 [K02677; EC 2.7.11.13]
MTNR1A (103680966): melatonin receptor type 1A [K04285]
PRKACB (103662972): cAMP-dependent protein kinase catalytic subunit beta isoform X1 [K04345; EC 2.7.11.11]
PRKACA (103682183): cAMP-dependent protein kinase catalytic subunit alpha [K04345; EC 2.7.11.11]
GNG12 (103663028): guanine nucleotide-binding protein G(I)/G(S)/G(O) subunit gamma-12 [K04347]
GNG14 (103682158): putative guanine nucleotide-binding protein G(I)/G(S)/G(O) subunit gamma-14 isoform X1 [K04347]
MAPK3 (103657827): mitogen-activated protein kinase 3 isoform X1 [K04371; EC 2.7.11.24]
MAPK1 (103669286): mitogen-activated protein kinase 1 [K04371; EC 2.7.11.24]
FOS (103671011): proto-oncogene c-Fos [K04379]
RPS6KA5 (103673837): ribosomal protein S6 kinase alpha-5 isoform X1 [K04445; EC 2.7.11.1]
CAMK2D (103661761): calcium/calmodulin-dependent protein kinase type II subunit delta isoform X3 [K04515; EC 2.7.11.17]
CAMK2A (103664598): calcium/calmodulin-dependent protein kinase type II subunit alpha [K04515; EC 2.7.11.17]
CAMK2G (103668027): calcium/calmodulin-dependent protein kinase type II subunit gamma isoform X1 [K04515; EC 2.7.11.17]
CAMK2B (103674683): calcium/calmodulin-dependent protein kinase type II subunit beta isoform X1 [K04515; EC 2.7.11.17]
GNAO1 (103673898): guanine nucleotide-binding protein G(o) subunit alpha isoform X1 [K04534]
GNB1 (103682042): guanine nucleotide-binding protein G(I)/G(S)/G(T) subunit beta-1 [K04536]
GNB2 (103670041): guanine nucleotide-binding protein G(I)/G(S)/G(T) subunit beta-2 [K04537]
GNB4 (103676121): guanine nucleotide-binding protein subunit beta-4 isoform X1 [K04538]
GNB5 (103676755): guanine nucleotide-binding protein subunit beta-5 isoform X1 [K04539]
GNG3 (103678196): guanine nucleotide-binding protein G(I)/G(S)/G(O) subunit gamma-3 [K04540]
GNG4 (103661898): guanine nucleotide-binding protein G(I)/G(S)/G(O) subunit gamma-4 [K04541]
GNG5 (103663109): guanine nucleotide-binding protein G(I)/G(S)/G(O) subunit gamma-5 [K04542]
GNG7 (103681653): guanine nucleotide-binding protein G(I)/G(S)/G(O) subunit gamma-7 [K04543]
GNG8 (103657071): guanine nucleotide-binding protein G(I)/G(S)/G(O) subunit gamma-8 [K04544]
103663361: guanine nucleotide-binding protein G(I)/G(S)/G(O) subunit gamma-10 [K04545]
GNG10 (103678657): guanine nucleotide-binding protein G(I)/G(S)/G(O) subunit gamma-10 [K04545]
103658734: guanine nucleotide-binding protein G(I)/G(S)/G(O) subunit gamma-11 [K04546]
GNG13 (103668461): guanine nucleotide-binding protein G(I)/G(S)/G(O) subunit gamma-13 [K04547]
103658731: guanine nucleotide-binding protein G(T) subunit gamma-T1 [K04548]
GNGT2 (103660550): guanine nucleotide-binding protein G(I)/G(S)/G(O) subunit gamma-T2 [K04549]
ADCYAP1R1 (103658947): pituitary adenylate cyclase-activating polypeptide type I receptor [K04587]
GNAI1 (103658775): guanine nucleotide-binding protein G(i) subunit alpha-1 [K04630]
GNAI2 (103674803): guanine nucleotide-binding protein G(i) subunit alpha-2 [K04630]
GNAI3 (103675000): guanine nucleotide-binding protein G(i) subunit alpha-3 [K04630]
103670935: guanine nucleotide-binding protein G(s) subunit alpha [K04632]
103670936: guanine nucleotide-binding protein G(s) subunit alpha [K04632]
GNAQ (103663281): guanine nucleotide-binding protein G(q) subunit alpha [K04634]
CACNA1C (103675706): voltage-dependent L-type calcium channel subunit alpha-1C isoform X1 [K04850]
CACNA1D (103674739): voltage-dependent L-type calcium channel subunit alpha-1D isoform X1 [K04851]
CACNA1G (103660890): LOW QUALITY PROTEIN: voltage-dependent T-type calcium channel subunit alpha-1G [K04854]
CACNA1H (103668755): voltage-dependent T-type calcium channel subunit alpha-1H isoform X1 [K04855]
CACNA1I (103676370): voltage-dependent T-type calcium channel subunit alpha-1I [K04856]
ITPR1 (103669597): inositol 1,4,5-trisphosphate receptor type 1 [K04958]
ITPR3 (103665553): inositol 1,4,5-trisphosphate receptor type 3 [K04960]
RYR1 (103661069): LOW QUALITY PROTEIN: ryanodine receptor 1 [K04961]
RYR2 (103662005): ryanodine receptor 2 [K04962]
RYR3 (103673560): LOW QUALITY PROTEIN: ryanodine receptor 3 [K04963]
KCNJ3 (103659471): G protein-activated inward rectifier potassium channel 1 isoform X1 [K04997]
KCNJ5 (103660668): G protein-activated inward rectifier potassium channel 4 [K04999]
KCNJ6 (103673159): G protein-activated inward rectifier potassium channel 2 [K05000]
KCNJ9 (121103962): G protein-activated inward rectifier potassium channel 3 [K05002]
GRIA1 (103664566): glutamate receptor 1 isoform X2 [K05197]
GRIA2 (103658055): glutamate receptor 2 isoform X1 [K05198]
GRIA3 (103680225): glutamate receptor 3 isoform X1 [K05199]
GRIA4 (103662439): glutamate receptor 4 isoform X1 [K05200]
GRIN1 (103675310): glutamate receptor ionotropic, NMDA 1 isoform X1 [K05208]
GRIN2A (103668590): glutamate receptor ionotropic, NMDA 2A [K05209]
GRIN2B (103677769): glutamate receptor ionotropic, NMDA 2B [K05210]
GRIN2C (103665926): glutamate receptor ionotropic, NMDA 2C [K05211]
GRIN2D (103657232): glutamate receptor ionotropic, NMDA 2D [K05212]
ADCYAP1 (103662738): pituitary adenylate cyclase-activating polypeptide isoform X1 [K05262]
103673552: 1-phosphatidylinositol 4,5-bisphosphate phosphodiesterase beta-2 [K05858; EC 3.1.4.11]
PLCB1 (103674425): 1-phosphatidylinositol 4,5-bisphosphate phosphodiesterase beta-1 isoform X1 [K05858; EC 3.1.4.11]
PLCB4 (103674426): 1-phosphatidylinositol 4,5-bisphosphate phosphodiesterase beta-4 [K05858; EC 3.1.4.11]
PLCB3 (103679549): 1-phosphatidylinositol 4,5-bisphosphate phosphodiesterase beta-3 [K05858; EC 3.1.4.11]
121099746: 1-phosphatidylinositol 4,5-bisphosphate phosphodiesterase beta-2 isoform X1 [K05858; EC 3.1.4.11]
CREB1 (103659802): cyclic AMP-responsive element-binding protein 1 isoform X1 [K05870]
PRKG1 (103661993): cGMP-dependent protein kinase 1 isoform X1 [K07376; EC 2.7.11.12]
GNB3 (103656186): guanine nucleotide-binding protein G(I)/G(S)/G(T) subunit beta-3 [K07825]
GNG2 (103672837): guanine nucleotide-binding protein G(I)/G(S)/G(O) subunit gamma-2 [K07826]
ADCY1 (103674675): adenylate cyclase type 1 [K08041; EC 4.6.1.1]
ADCY2 (103679250): adenylate cyclase type 2 [K08042; EC 4.6.1.1]
ADCY3 (103671685): adenylate cyclase type 3 [K08043; EC 4.6.1.1]
ADCY4 (103679331): adenylate cyclase type 4 isoform X2 [K08044; EC 4.6.1.1]
ADCY5 (103678826): adenylate cyclase type 5 [K08045; EC 4.6.1.1]
ADCY6 (103675618): adenylate cyclase type 6 [K08046; EC 4.6.1.1]
ADCY7 (103673916): adenylate cyclase type 7 isoform X1 [K08047; EC 4.6.1.1]
ADCY8 (103661704): adenylate cyclase type 8 [K08048; EC 4.6.1.1]
ADCY9 (103668547): adenylate cyclase type 9 [K08049; EC 4.6.1.1]
103664172: adenylate cyclase type 10-like [K11265; EC 4.6.1.1]
ADCY10 (103667527): adenylate cyclase type 10 [K11265; EC 4.6.1.1]
GUCY1A1 (103658044): guanylate cyclase soluble subunit alpha-1 isoform X1 [K12318; EC 4.6.1.2]
GUCY1A2 (103662433): LOW QUALITY PROTEIN: guanylate cyclase soluble subunit alpha-2 [K12318; EC 4.6.1.2]
GUCY1B1 (103658045): guanylate cyclase soluble subunit beta-1 isoform X1 [K12319; EC 4.6.1.2]
103677696: guanylate cyclase soluble subunit beta-2-like [K12319; EC 4.6.1.2]
NOS1 (103661304): nitric oxide synthase, brain [K13240; EC 1.14.13.39]
103658289: carboxyl-terminal PDZ ligand of neuronal nitric oxide synthase protein isoform X1 [K16513]
PRKG2 (103665352): cGMP-dependent protein kinase 2 isoform X1 [K19477; EC 2.7.11.12]
PRKCB (103668895): LOW QUALITY PROTEIN: protein kinase C beta type [K19662; EC 2.7.11.13]
PRKCG (103672914): protein kinase C gamma type [K19663; EC 2.7.11.13]
PER1 (103660489): period circadian protein 1 [K21944]
PER3 (103666883): period circadian protein 3 [K21945]

The pathway described above: Circadian entrainment - Ursus maritimus (polar bear)
KEGG pathway umr04713
Class: Organismal Systems > Environmental adaptation
